Pathway: Alanine, aspartate and glutamate metabolism - Anaerohalosphaera lusitana
KEGG pathway alus00250
Organism: Anaerohalosphaera lusitana (Prokaryotes > Bacteria > Planctomycetota > Anaerohalosphaera)
Genes are placed on KEGG's reference pathway by orthology. The organism may not use every step.
Class: Metabolism > Amino acid metabolism

Reactions
* L-Glutamate <=> Ammonia + 2-Oxoglutarate. L-Glutamate + NAD+ + H2O <=> 2-Oxoglutarate + Ammonia + NADH + H+ (R00243, EC 1.4.1.3). Catalysed by glutamate dehydrogenase (NAD(P)+): gdhA_2 (STSP2_01734).
* L-Glutamate <=> Ammonia + 2-Oxoglutarate. L-Glutamate + NADP+ + H2O <=> 2-Oxoglutarate + Ammonia + NADPH + H+ (R00248, EC 1.4.1.13, 1.4.1.3, 1.4.1.4). Catalysed by glutamate dehydrogenase (NAD(P)+): gdhA_2; glutamate dehydrogenase (NADP+): gdhA_1 (STSP2_01733); glutamate synthase (NADPH) large chain: gltB_1 (STSP2_02434); glutamate synthase (NADPH) small chain: gltB_2 (STSP2_02435), gltD (STSP2_02608).
* L-Glutamine + 2-Oxoglutarate => L-Glutamate. 2 L-Glutamate + NADP+ <=> L-Glutamine + 2-Oxoglutarate + NADPH + H+ (R00114, EC 1.4.1.13). Catalysed by glutamate synthase (NADPH) large chain: gltB_1; glutamate synthase (NADPH) small chain: gltB_2, gltD.
* L-Glutamate => L-Glutamine. ATP + L-Glutamate + Ammonia <=> ADP + Orthophosphate + L-Glutamine (R00253, EC 6.3.1.2). Catalysed by glutamine synthetase: glnA (STSP2_02433).
* L-Glutamine => Ammonia + L-Glutamate. L-Glutamine + H2O <=> L-Glutamate + Ammonia (R00256, EC 3.5.1.2, 6.3.5.5). Catalysed by carbamoyl-phosphate synthase large subunit: carB (STSP2_02536), STSP2_03536; carbamoyl-phosphate synthase small subunit: carA (STSP2_02535); phosphoribosylformylglycinamidine synthase subunit PurQ / glutaminase: purQ (STSP2_02192).
* L-Glutamine => Carbamoyl phosphate. 2 ATP + L-Glutamine + HCO3- + H2O <=> 2 ADP + Orthophosphate + L-Glutamate + Carbamoyl phosphate (R00575, EC 6.3.5.5). Catalysed by carbamoyl-phosphate synthase large subunit: carB, STSP2_03536; carbamoyl-phosphate synthase small subunit: carA.
* L-Glutamine => D-Glucosamine 6-phosphate. L-Glutamine + D-Fructose 6-phosphate <=> L-Glutamate + D-Glucosamine 6-phosphate (R00768, EC 2.6.1.16). Catalysed by glutamine---fructose-6-phosphate transaminase (isomerizing): STSP2_02410, glmS (STSP2_02558).
* L-Glutamine => 5-Phosphoribosylamine. 5-Phosphoribosylamine + Diphosphate + L-Glutamate <=> L-Glutamine + 5-Phospho-alpha-D-ribose 1-diphosphate + H2O (R01072, EC 2.4.2.14). Catalysed by amidophosphoribosyltransferase: purF (STSP2_01738).
* (S)-1-Pyrroline-5-carboxylate <=> L-Glutamate. (S)-1-Pyrroline-5-carboxylate + NAD+ + 2 H2O <=> L-Glutamate + NADH + H+ (R00707, EC 1.2.1.88). Catalysed by 1-pyrroline-5-carboxylate dehydrogenase: rocA1 (STSP2_00574).
* (S)-1-Pyrroline-5-carboxylate <=> L-Glutamate. (S)-1-Pyrroline-5-carboxylate + NADP+ + 2 H2O <=> L-Glutamate + NADPH + H+ (R00708, EC 1.2.1.88). Catalysed by 1-pyrroline-5-carboxylate dehydrogenase: rocA1.
* L-Alanine <=> Pyruvate. L-Alanine + 2-Oxoglutarate <=> Pyruvate + L-Glutamate (R00258, EC 2.6.1.2). Catalysed by alanine-synthesizing transaminase: alaA (STSP2_03117).
* Pyruvate => L-Alanine. L-Alanine + NAD+ + H2O <=> Pyruvate + Ammonia + NADH + H+ (R00396, EC 1.4.1.1). Catalysed by alanine dehydrogenase: ald (STSP2_00287).
* L-Aspartate <=> Oxaloacetate. L-Aspartate + 2-Oxoglutarate <=> Oxaloacetate + L-Glutamate (R00355, EC 2.6.1.1). Catalysed by aspartate aminotransferase: STSP2_02185, patA (STSP2_02342).
* L-Aspartate => Oxaloacetate. L-Aspartate + H2O + Oxygen <=> Oxaloacetate + Ammonia + Hydrogen peroxide (R00357, EC 1.4.3.16). Catalysed by L-aspartate oxidase: nadB (STSP2_00295).
* L-Aspartate => N6-(1,2-Dicarboxyethyl)-AMP. GTP + IMP + L-Aspartate <=> GDP + Orthophosphate + N6-(1,2-Dicarboxyethyl)-AMP (R01135, EC 6.3.4.4). Catalysed by adenylosuccinate synthase: purA (STSP2_00769).
* N6-(1,2-Dicarboxyethyl)-AMP => Fumarate. N6-(1,2-Dicarboxyethyl)-AMP <=> Fumarate + AMP (R01083, EC 4.3.2.2). Catalysed by adenylosuccinate lyase: purB (STSP2_00399).
* L-Aspartate => N-Carbamoyl-L-aspartate. Carbamoyl phosphate + L-Aspartate <=> Orthophosphate + N-Carbamoyl-L-aspartate (R01397, EC 2.1.3.2). Catalysed by aspartate carbamoyltransferase catalytic subunit: pyrB (STSP2_03447).
* L-Aspartate => N-(L-Arginino)succinate. ATP + L-Citrulline + L-Aspartate <=> AMP + Diphosphate + N-(L-Arginino)succinate (R01954, EC 6.3.4.5). Catalysed by argininosuccinate synthase: argG (STSP2_02005).
* N-(L-Arginino)succinate => Fumarate. N-(L-Arginino)succinate <=> Fumarate + L-Arginine (R01086, EC 4.3.2.1). Catalysed by argininosuccinate lyase: argH1 (STSP2_02068).
